Organism: Chenopodium quinoa
Source: MapMan bin assignment (MapMan store resource 546)

Component KAE1 (4):
aur62030962-ra, aur62011428-ra, aur62003310-ra, aur62008210-ra

Component BUD32 (2):
aur62032312-ra, aur62012543-ra

Component CGI121 (2):
aur62029937-ra, aur62033746-ra

Component PCC1 (2):
aur62006081-ra, aur62019413-ra

MapMan bin: RNA processing > RNA modification > tRNA maturation > KEOPS/EKC threonylcarbamoyl-AMP synthase complex
Identifier: 16.2.4.2
Parent bin: RNA processing > RNA modification > tRNA maturation
Child terms with annotated genes: RNA processing > RNA modification > tRNA maturation > KEOPS/EKC threonylcarbamoyl-AMP synthase complex > component KAE1 (4); RNA processing > RNA modification > tRNA maturation > KEOPS/EKC threonylcarbamoyl-AMP synthase complex > component BUD32 (2); RNA processing > RNA modification > tRNA maturation > KEOPS/EKC threonylcarbamoyl-AMP synthase complex > component CGI121 (2); RNA processing > RNA modification > tRNA maturation > KEOPS/EKC threonylcarbamoyl-AMP synthase complex > component PCC1 (2)
